Vesicle trafficking > retrograde trafficking > protein cargo receptor activities > K/HDEL-signature cargo receptor (ERD2)
Glycine max, MapMan bin assignment (MapMan store resource 533)

Identifier: 22.2.2.4
Parent bin: Vesicle trafficking > retrograde trafficking > protein cargo receptor activities

Genes assigned to this bin (4):
- LOC100306692 (ER lumen protein-retaining receptor)
- LOC100526936 (uncharacterized LOC100526936)
- LOC100527553 (uncharacterized LOC100527553)
- LOC100780011 (ER lumen protein retaining receptor-like)
